One subsystem of fwgem Scytosiphon promiscuus MALE, a genome-scale metabolic model of Scytosiphon promiscuus: 3 reactions and 12 genes.

1. inositol-1,3,4,5-tetrakisphosphate 5-phosphatase
   H2O + D-myo-inositol (1,4,5)-trisphosphate -> D-myo-inositol (1,4)-bisphosphate + phosphate  (cytosol)
   Genes: (S_promiscuus_M_contig13_2258_1) or (S_promiscuus_M_contig20_5903_1) or (S_promiscuus_M_contig10_1294_1 and S_promiscuus_M_contig14_3095_1) or (S_promiscuus_M_contig23_6633_1)

2. D-myo-Inositol-1,4-bisphosphate 1-phosphohydrolase
   D-myo-inositol (1,4)-bisphosphate + H2O -> phosphate + 1D-myo-inositol 4-monophosphate  (cytosol)
   Genes: (S_promiscuus_M_contig11_1651_1) or (S_promiscuus_M_contig9_19073_1) or (S_promiscuus_M_contig4_12084_1)

3. myo-Inositol 4-phosphate phosphahydrolase
   1D-myo-inositol 4-monophosphate + H2O -> myo-inositol + phosphate  (cytosol)
   Genes: (S_promiscuus_M_contig5_14834_1) or (S_promiscuus_M_contig19_4461_1) or (S_promiscuus_M_contig9_19073_1) or (S_promiscuus_M_contig8_17917_1) or (S_promiscuus_M_contig16_3477_1)

Subsystem: D-myo-inositol (1,4,5)-trisphosphate degradation